D-Glutamine and D-glutamate metabolism in Nocardia aobensis NBRC 100429
Subsystem of 1206720.4 (emmamglass/ProbioticsAndWomensHealth), a genome-scale metabolic model of Nocardia aobensis NBRC 100429. It holds 4 reactions and 5 genes.
The model file names no subsystems; reactions are grouped by the subsystem or pathway that their identifiers have in BiGG, VMH, KEGG or MetaCyc, so a group may be only a fragment of its pathway.
The model names genes by KEGG entries, such as ndk:I601_2734. These are probably homologs, not this organism's own genes.

1. UDP-N-acetylmuramate:L-alanine ligase (ADP-forming), EC 6.3.2.8
   UDP-MurNAc + ATP + L-Alanine => UDP-N-acetylmuramoyl-L-alanine + ADP + Phosphate + H+  (cytosol)
   Genes: ndk:I601_2734 or nno:NONO_c23690

2. UDP-N-acetylmuramoyl-L-alanine:D-glutamate ligase(ADP-forming), EC 6.3.2.9
   UDP-N-acetylmuramoyl-L-alanine + ATP + D-Glutamate => UDP-N-acetylmuramoyl-L-alanyl-D-glutamate + ADP + Phosphate + H+  (cytosol)
   Genes: nno:NONO_c23660

3. Glutamate Racemase, EC 5.1.1.3
   L-Glutamate <=> D-Glutamate  (cytosol)
   Genes: nno:NONO_c68700

4. D-Glutamine amidohydrolase, EC 3.5.1.2, 3.5.1.35, 3.5.1.38
   D-Glutamine + H2O => NH3 + D-Glutamate  (cytosol)
   Genes: brs:S23_33740

Genes: ndk:I601_2734, nno:NONO_c23690, nno:NONO_c68700, nno:NONO_c23660, brs:S23_33740